Tetrahydrofolate interconversion in Nitrosospira lacus

Class: One-carbon metabolism. Proteins placed by automatic annotation (unreviewed entries).

Member: glycine hydroxymethyltransferase (EC 2.1.2.1). Genes: glyA (EBAPG3_002540, A0A1W6SLS0)
  (6R)-5,10-methylene-5,6,7,8-tetrahydrofolate + glycine + H2O = (6S)-5,6,7,8-tetrahydrofolate + L-serine [RHEA:15481]
Member: methylenetetrahydrofolate reductase (NADH) (EC 1.5.1.54); methylenetetrahydrofolate reductase [NAD(P)H] (EC 1.5.1.20). Genes: EBAPG3_003680 (A0A1W6SME7)
  (6S)-5-methyl-5,6,7,8-tetrahydrofolate + NAD(+) = (6R)-5,10-methylene-5,6,7,8-tetrahydrofolate + NADH + H(+) [RHEA:19821]
Member: methenyltetrahydrofolate cyclohydrolase (EC 3.5.4.9); methylenetetrahydrofolate dehydrogenase (NADP(+)) (EC 1.5.1.5). Genes: folD (EBAPG3_003885, A0A1W6SME4)
  (6R)-5,10-methenyltetrahydrofolate + H2O = (6R)-10-formyltetrahydrofolate + H(+) [RHEA:23700]
  (6R)-5,10-methylene-5,6,7,8-tetrahydrofolate + NADP(+) = (6R)-5,10-methenyltetrahydrofolate + NADPH [RHEA:22812]
